Pathway: Toluene degradation - Methylococcus mesophilus
KEGG pathway mmeo00623
Organism: Methylococcus mesophilus (Prokaryotes > Bacteria > other Gammaproteobacteria > Methylococcus)
Projected from a reference pathway through KEGG orthologs, so not all of it need apply to this organism.
Class: Metabolism > Xenobiotics biodegradation and metabolism

## Reactions
Toluene => Benzyl alcohol. Benzyl alcohol + 2 Oxidized ferredoxin + H2O <=> Toluene + Oxygen + 2 Reduced ferredoxin + 2 H+ (R02550, EC 1.14.15.26, 1.14.13.-). Catalysed by toluene monooxygenase system ferredoxin subunit: OOT43_11210, OOT43_16330.
Toluene => 3-Cresol. Toluene + Oxygen + NADPH + H+ <=> 3-Cresol + NADP+ + H2O (R03562, EC 1.14.13.-). Catalysed by toluene monooxygenase system ferredoxin subunit: OOT43_11210, OOT43_16330.
Toluene => 4-Cresol. Toluene + NADH + H+ + Oxygen <=> 4-Cresol + NAD+ + H2O (R05666, EC 1.14.13.236). Catalysed by toluene monooxygenase system ferredoxin subunit: OOT43_11210, OOT43_16330.
4-Cresol => 4-Hydroxybenzaldehyde. 4-Cresol + 4 Oxidized azurin + H2O <=> 4-Hydroxybenzaldehyde + 4 Reduced azurin + 4 H+ (R02675, EC 1.17.9.1). Catalysed by 4-cresol dehydrogenase (hydroxylating) flavoprotein subunit: OOT43_03455.
3-Chloro-2-methyldienelactone => 3-Chloro-2-methylmaleylacetate. 3-Chloro-2-methyldienelactone + H2O <=> 3-Chloro-2-methylmaleylacetate (R09220, EC 3.1.1.45). Catalysed by carboxymethylenebutenolidase: OOT43_02825.
2-Chloro-5-methyl-cis-dienelactone => 2-Chloro-5-methylmaleylacetate. 2-Chloro-5-methyl-cis-dienelactone + H2O <=> 2-Chloro-5-methylmaleylacetate (R09222, EC 3.1.1.45). Catalysed by carboxymethylenebutenolidase: OOT43_02825.
2,4-Dimethylphenol => 4-Hydroxy-3-methylbenzaldehyde. 2,4-Dimethylphenol + 4 Oxidized azurin + H2O <=> 4-Hydroxy-3-methylbenzaldehyde + 4 Reduced azurin + 4 H+ (R11194, EC 1.17.9.1). Catalysed by 4-cresol dehydrogenase (hydroxylating) flavoprotein subunit: OOT43_03455.
